Mannose type O-glycan biosynthesis - Maniola jurtina (meadow brown)
KEGG pathway mju00515
Organism: Maniola jurtina (meadow brown) (Eukaryotes > Animals > Insects > Lepidoptera)
Projected from a reference pathway through KEGG orthologs, so not all of it need apply to this organism.
Class: Metabolism > Glycan biosynthesis and metabolism

Biosynthesis of mammalian O-mannosyl glycans is initiated by the transfer of mannose from mannose-P-Dol to serine or threonine residue, followed by extensions with N-acetylglucosamine (GlcNAc) and galactose (Gal) to generate core M1, M2 and M3 glycans. Core M1 and M2 glycans can then be further attached by fucose residues, sialic acid terminals and sulfatded glucuroinc acid terminals. Core M3 glycan is involved in the synthesis of alpha-dystroglycan, a heavily glycosylated protein found in muscle and brain tissues. Core M3 glycan contains a tandem repeat of ribitol 5-phosphate (Rbo5P) and -alpha3-GlcA-beta3-Xyl- repeating structures. Defects of genes encoding core glycans and modified core M3 glycans are associated with various congenital diseases, such as muscular dystrophies caused by reduced O-mannosylation of alpha-dystroglycan in skeletal muscles.

Reactions
  Dolichyl phosphate D-mannose + [Protein]-L-serine => (Man)1 (Ser/Thr)1. Dolichyl phosphate D-mannose + [Protein]-L-serine <=> Dolichyl phosphate + G13027 (R07620, EC 2.4.1.109). Catalysed by dolichyl-phosphate-mannose-protein mannosyltransferase: twisted (123875125), rt (123880970).
  (GalNAc)1 (GlcNAc)1 (Man)1 (Rib-ol)1 (P)2 (Ser/Thr)1 => (GalNAc)1 (GlcNAc)1 (Man)1 (Rib-ol)2 (P)3 (Ser/Thr)1. G13093 + CDP-ribitol <=> G13094 + CMP (R12295, EC 2.7.8.-). Catalysed by fukutin-related protein: 123875593.
  (GalNAc)1 (GlcNAc)1 (Man)1 (Rib-ol)2 (Xyl)1 (P)3 (Ser/Thr)1 => (GalNAc)1 (GlcA)1 (GlcNAc)1 (Man)1 (Rib-ol)2 (Xyl)1 (P)3 (Ser/Thr)1. G13095 + UDP-D-glucuronate <=> G13096 + UDP (R12296, EC 2.4.1.-). Catalysed by beta-1,4-glucuronyltransferase 1: 123866488.
  (GalNAc)1 (GlcA)1 (GlcNAc)1 (Man)1 (Rib-ol)2 (Xyl)1 (P)3 (Ser/Thr)1 => (GalNAc)1 (GlcA)1 (GlcNAc)1 (Man)1 (Rib-ol)2 (Xyl)2 (P)3 (Ser/Thr)1. G13096 + UDP-D-xylose <=> G13097 + UDP (R12297, EC 2.4.2.-). Catalysed by glycosyltransferase-like protein LARGE: 123876411.
  (GalNAc)1 (GlcA)1 (GlcNAc)1 (Man)1 (Rib-ol)2 (Xyl)2 (P)3 (Ser/Thr)1 => (GalNAc)1 (GlcA)2 (GlcNAc)1 (Man)1 (Rib-ol)2 (Xyl)2 (P)3 (Ser/Thr)1. G13097 + UDP-D-glucuronate <=> G13098 + UDP (R12298, EC 2.4.1.-). Catalysed by glycosyltransferase-like protein LARGE: 123876411.
